Mismatch repair - Echinicola soli
KEGG pathway echi03430
Organism: Echinicola soli (Prokaryotes > Bacteria > Bacteroidota > Echinicola)
Projected from a reference pathway through KEGG orthologs, so not all of it need apply to this organism.
Only part of this genome's gene assignments is listed here.
Class: Genetic Information Processing > Replication and repair

## Genes
  ligA (FKX85_18575): NAD-dependent DNA ligase LigA [K01972; EC 6.5.1.2]
  dnaE (FKX85_09625): DNA polymerase III subunit alpha [K02337; EC 2.7.7.7]
  dnaN (FKX85_01445): DNA polymerase III subunit beta [K02338; EC 2.7.7.7]
  holA (FKX85_16085): DNA polymerase III subunit delta [K02340; EC 2.7.7.7]
  FKX85_08440: hypothetical protein [K02341; EC 2.7.7.7]
  FKX85_04020: 3'-5' exonuclease [K02342; EC 2.7.7.7]
  FKX85_12305: DNA polymerase III subunit epsilon [K02342; EC 2.7.7.7]
  FKX85_17955: 3'-5' exonuclease [K02342; EC 2.7.7.7]
  FKX85_00280: DNA polymerase III subunit gamma\/tau [K02343; EC 2.7.7.7]
  FKX85_04140: single-stranded DNA-binding protein [K03111]
  ssb (FKX85_18210): single-stranded DNA-binding protein [K03111]
  mutS (FKX85_04820): DNA mismatch repair protein MutS [K03555]
  mutL (FKX85_03535): DNA mismatch repair endonuclease MutL [K03572]
  xseA (FKX85_18560): exodeoxyribonuclease VII large subunit [K03601; EC 3.1.11.6]
  xseB (FKX85_18565): exodeoxyribonuclease VII small subunit [K03602; EC 3.1.11.6]
  FKX85_01420: AAA family ATPase [K03657; EC 5.6.2.4]
  FKX85_10630: endonuclease MutS2 [K07456]
  recJ (FKX85_06470): single-stranded-DNA-specific exonuclease RecJ [K07462; EC 3.1.-.-]
